# Secondary metabolism > phenolics > flavonoid biosynthesis > isoflavonoids

Organism: Sequoiadendron giganteum
Source: MapMan bin assignment (PLAZA 5.0)

Secondary metabolism > phenolics > flavonoid biosynthesis > isoflavonoids > isoflavone synthase (4):
SEGI_06279, SEGI_24888, SEGI_31301, SEGI_32250

Identifier: 9.2.2.9
Parent bin: Secondary metabolism > phenolics > flavonoid biosynthesis
Child terms with annotated genes: Secondary metabolism > phenolics > flavonoid biosynthesis > isoflavonoids > isoflavone synthase (4)
